SSTR1
Organism: Homo sapiens
Evidence: text mining, prediction, high-throughput screens or automatic expansion of pathway diagrams; not curated as such by hand
Identifier: P30872
Protein name: Somatostatin receptor type 1

Text-mined or predicted regulation:
- POU1F1 (Pituitary-specific positive transcription factor 1) induces transcription of SSTR1 [ExTRI, GEREDB; PMID 9558732, 9928036]
- PDX1 (Pancreas/duodenum homeobox protein 1) induces transcription of SSTR1 [GEREDB; PMID 9558732]
- POU3F1 (POU domain, class 3, transcription factor 1) induces transcription of SSTR1 [ExTRI; PMID 10866997]
- SREBF1 (Sterol regulatory element-binding protein 1) induces transcription of SSTR1 [GEREDB; PMID 15561928]
- Transcription factors without a cited paper, each regulates transcription of SSTR1: BCL3, JUND [ENCODE-proximal]; CEBPA, CTCF, EGR1, ESR1, FOXA1, GATA3, HNF4A, TFAP2C [PAZAR, DoRothEA confidence D]; E2F2 [RegNetwork, TRED, DoRothEA confidence D]; STAT1 [JASPAR, PAZAR, DoRothEA confidence C]